Pathway: alpha-Linolenic acid metabolism - Halobacteriovorax sp. BALOs_7
KEGG pathway hax00592
Organism: Halobacteriovorax sp. BALOs_7 (Prokaryotes > Bacteria > Bdellovibrionota > Halobacteriovorax)
The steps and any description are KEGG's general ones. This genome's genes are matched to them by orthology.
Class: Metabolism > Lipid metabolism

[Reactions]
  Phosphatidylcholine => (9Z,12Z,15Z)-Octadecatrienoic acid. Phosphatidylcholine + H2O <=> 1-Acyl-sn-glycero-3-phosphocholine + (9Z,12Z,15Z)-Octadecatrienoic acid (R07859, EC 3.1.1.4). Catalysed by phospholipase A1/A2: pldA (BALOs_0071).
  Phosphatidylcholine => (9Z,12Z,15Z)-Octadecatrienoic acid. Phosphatidylcholine + H2O <=> 2-Acyl-sn-glycero-3-phosphocholine + (9Z,12Z,15Z)-Octadecatrienoic acid (R07860, EC 3.1.1.32). Catalysed by phospholipase A1/A2: pldA.
